Lipooligosaccharide biosynthesis in Roseateles toxinivorans

Class: Bacterial outer membrane biogenesis. Proteins placed by automatic annotation (unreviewed entries).

Other members. Genes: DES47_10522 (A0A4R6QK59)
